Fructose and mannose metabolism - Phoenix dactylifera (date palm)
KEGG pathway pda00051
Organism: Phoenix dactylifera (date palm) (Eukaryotes > Plants > Monocots > Palm family)
Projected from a reference pathway through KEGG orthologs, so not all of it need apply to this organism.
Class: Metabolism > Carbohydrate metabolism

## GDP-Man biosynthesis, Man => GDP-Man (module M01015, complete in this genome)
Step 1: D-Mannose => D-Mannose 6-phosphate. ATP + D-Mannose <=> ADP + D-Mannose 6-phosphate (R01326, EC 2.7.1.1). Catalysed by hexokinase: 103695457, 103698392, 103705431, 103706762, 103711471, 103714679, HXK3 (103719916).
Step 2: D-Mannose 6-phosphate <=> D-Mannose 1-phosphate (R01818, EC 5.4.2.8). Catalysed by phosphomannomutase: PMM (103719400).
Step 3: D-Mannose 1-phosphate => GDP-mannose. GTP + D-Mannose 1-phosphate <=> Diphosphate + GDP-mannose (R00885, EC 2.7.7.13). Catalysed by mannose-1-phosphate guanylyltransferase: CYT1 (103697513), 103704127, 103705255, 103714035, 103715691, 103716763, 103723686, 120112737.

## GDP-L-Fuc biosynthesis, GDP-Man => GDP-L-Fuc (module M01016, complete in this genome)
Step 1: GDP-mannose => GDP-4-dehydro-6-deoxy-D-mannose. GDP-mannose <=> GDP-4-dehydro-6-deoxy-D-mannose + H2O (R00888, EC 4.2.1.47). Catalysed by GDPmannose 4,6-dehydratase: 103700075, 103716331, 120105734.
Step 2: GDP-4-dehydro-6-deoxy-D-mannose => GDP-L-fucose. GDP-L-fucose + NADP+ <=> GDP-4-dehydro-6-deoxy-D-mannose + NADPH + H+ (R05692, EC 1.1.1.271). Catalysed by GDP-L-fucose synthase: 103707252, 103709802.

## Further reactions
  D-Fructose 6-phosphate <=> D-Mannose 6-phosphate. D-Mannose 6-phosphate <=> D-Fructose 6-phosphate (R00772, EC 5.3.1.8). Catalysed by mannose-6-phosphate isomerase: 103712885, 103719562.
  D-Fructose => D-Fructose 6-phosphate. ATP + D-Fructose <=> ADP + D-Fructose 6-phosphate (R00760, EC 2.7.1.1, 2.7.1.4). Catalysed by hexokinase: 103695457, 103698392, 103705431, 103706762, 103711471, 103714679, HXK3; fructokinase: 103697084, 103706024, 103706096, 103707762, 103708606, 103714607, 103719929.
  D-Fructose 6-phosphate => D-Fructose 1,6-bisphosphate. ATP + D-Fructose 6-phosphate <=> ADP + D-Fructose 1,6-bisphosphate (R00756, EC 2.7.1.11). Catalysed by 6-phosphofructokinase 1: 103698768, 103698925, 103701533, 103710219, 103711028, 103711210, 103714334, 103716412.
  D-Fructose 1,6-bisphosphate => D-Fructose 6-phosphate. D-Fructose 1,6-bisphosphate + H2O <=> D-Fructose 6-phosphate + Orthophosphate (R00762, EC 3.1.3.11). Catalysed by fructose-1,6-bisphosphatase I: 103704352, 103710102, 103718756, HCEF1 (103722531).
  D-Fructose 6-phosphate <=> D-Fructose 1,6-bisphosphate. Diphosphate + D-Fructose 6-phosphate <=> Orthophosphate + D-Fructose 1,6-bisphosphate (R00764, EC 2.7.1.90). Catalysed by diphosphate-dependent phosphofructokinase: 103695832, 103706371, 103711718, 103716078, 103718504.
  D-Fructose 1,6-bisphosphate <=> D-Glyceraldehyde 3-phosphate. D-Fructose 1,6-bisphosphate <=> Glycerone phosphate + D-Glyceraldehyde 3-phosphate (R01068, EC 4.1.2.13). Catalysed by fructose-bisphosphate aldolase, class I: 103695602, 103701278, 103702365, 103703210, 103712472, 103714462, 108511071, 120107693, 120107808.
  D-Glyceraldehyde 3-phosphate <=> Glycerone phosphate (R01015, EC 5.3.1.1). Catalysed by triosephosphate isomerase (TIM): 103703497, 103706349, 103714060, 103716485, 103721989.
  beta-D-Fructose 2,6-bisphosphate => D-Fructose 6-phosphate. beta-D-Fructose 2,6-bisphosphate + H2O <=> D-Fructose 6-phosphate + Orthophosphate (R00763, EC 3.1.3.46). Catalysed by 6-phosphofructo-2-kinase / fructose-2,6-biphosphatase 3: F2KP (103710391).
  D-Fructose 1-phosphate <=> Glycerone phosphate + D-Glyceraldehyde (R02568, EC 4.1.2.13). Catalysed by fructose-bisphosphate aldolase, class I: 103695602, 103701278, 103702365, 103703210, 103712472, 103714462, 108511071, 120107693, 120107808.
  beta-D-Fructose 2,6-bisphosphate => beta-D-Fructose 6-phosphate. beta-D-Fructose 2,6-bisphosphate + H2O <=> beta-D-Fructose 6-phosphate + Orthophosphate (R02731, EC 3.1.3.46). Catalysed by 6-phosphofructo-2-kinase / fructose-2,6-biphosphatase 3: F2KP.
  1,4-beta-D-Mannan => D-Mannose. 1,4-beta-D-Mannan + (n-1) H2O <=> n D-Mannose (R01332, EC 3.2.1.78). Catalysed by mannan endo-1,4-beta-mannosidase: 103695577, 103696213, 103698278, 103698279, 103702153, 103706239, 103708525, MAN7 (103712710), 103713622, 103714499, 103714500, 103714733, 103714984, 103717437, 103718675, 103718676, 120104932, 120105749, 120105750, 120106562, 120108661.
  ADP-mannose => D-Mannose 1-phosphate. ADP-mannose + H2O <=> AMP + D-Mannose 1-phosphate (R02677, EC 3.6.1.21). Catalysed by ADP-sugar diphosphatase: NUDX14 (103723649).
  D-Sorbitol <=> D-Fructose. D-Sorbitol + NAD+ <=> D-Fructose + NADH + H+ (R00875, EC 1.1.1.14). Catalysed by L-iditol 2-dehydrogenase: 103721379, 103723344.
  alpha-D-Glucose <=> D-Fructose (R00878, EC 5.3.1.5). Catalysed by xylose isomerase: 103711739.

## Compounds on the reference map, across all species
D-Fructose 6-phosphate; D-Fructose; GDP-mannose; Glycerone phosphate; D-Glyceraldehyde 3-phosphate; D-Mannose; (S)-Lactate; L-Sorbose; alpha-D-Glucose; D-Mannose 6-phosphate; GDP-L-fucose; D-Fructose 1,6-bisphosphate; Mannitol; (S)-Lactaldehyde; Mannan; L-Rhamnose; D-Glyceraldehyde; D-Mannose 1-phosphate; D-Mannitol 1-phosphate; beta-D-Fructose 2,6-bisphosphate; D-Sorbitol; L-Rhamnulose; GDP-D-mannuronate; L-Fucose; D-Fructose 1-phosphate; Sorbitol 6-phosphate; L-Fuculose 1-phosphate; L-Rhamnulose 1-phosphate; GDP-4-dehydro-6-deoxy-D-mannose; Fructan; D-Allose; L-Fuconate; L-Fuculose; (Alginate)n; L-Rhamnonate; L-Rhamnofuranose; 1,4-beta-D-Mannan; Sorbose 1-phosphate; D-Allose 6-phosphate; GDP-6-deoxy-D-talose; L-Fucose 1-phosphate; L-Rhamnono-1,4-lactone; GDP-6-deoxy-D-mannose; beta-D-Fructose 2-phosphate; 2-Dehydro-3-deoxy-L-fuconate; 2-Dehydro-3-deoxy-L-rhamnonate; (beta-D-Mannuronate)n; Oligouronide with 4-deoxy-alpha-L-erythro-hex-4-enopyranuronosyl group; ADP-mannose; 2-(alpha-D-Mannosyl)-3-phosphoglycerate; 2-O-(alpha-D-Mannosyl)-D-glycerate; L-Fucono-1,5-lactone; D-Allulose 6-phosphate; 2,4-Diketo-3-deoxy-L-fuconate; beta-L-Fucopyranose

## Modules complete in this genome
  Ascorbate biosynthesis, plants, fructose-6P => ascorbate (M00114)
  GDP-L-Fuc biosynthesis, GDP-Man => GDP-L-Fuc (M01016)
  GDP-Man biosynthesis, Man => GDP-Man (M01015)
  GDP-Man biosynthesis, Fru-6P => GDP-Man (M01000)

## Related pathways
  Glycolysis / Gluconeogenesis; Galactose metabolism; Ascorbate and aldarate metabolism; N-Glycan biosynthesis; Amino sugar and nucleotide sugar metabolism; Pyruvate metabolism
